Organism: Antrihabitans cavernicola. Proteins placed by automatic annotation (unreviewed entries).

Sub-pathway: protein N(6)-(lipoyl)lysine from octanoyl-[acyl-carrier-protein]
Step 1 of 2: lipoyl(octanoyl) transferase (EC 2.3.1.181). Genes: lipB (FOY51_11370, A0A5A7SEE7)
  octanoyl-[ACP] + L-lysyl-[protein] = N(6)-octanoyl-L-lysyl-[protein] + holo-[ACP] + H(+) [RHEA:17665]
Step 2 of 2: lipoyl synthase (EC 2.8.1.8). Genes: lipA (FOY51_11365, A0A5A7SAX3)
  [[Fe-S] cluster scaffold protein carrying a second [4Fe-4S](2+) cluster] + N(6)-octanoyl-L-lysyl-[protein] + 2 oxidized [2Fe-2S]-[ferredoxin] + 2 S-adenosyl-L-methionine + 4 H(+) = [[Fe-S] cluster scaffold protein] + N(6)-[(R)-dihydrolipoyl]-L-lysyl-[protein] + 4 Fe(3+) + 2 hydrogen sulfide + 2 5'-deoxyadenosine + 2 L-methionine + 2 reduced [2Fe-2S]-[ferredoxin] [RHEA:16585]

Pathway: protein lipoylation via endogenous pathway (protein modification) in Antrihabitans cavernicola.
